# beta-Alanine metabolism - Phenylobacterium parvum
KEGG pathway phb00410
Organism: Phenylobacterium parvum (Prokaryotes > Bacteria > Alphaproteobacteria > Phenylobacterium)
Projected from a reference pathway through KEGG orthologs, so not all of it need apply to this organism.
Only part of this genome's gene assignments is listed here.
Class: Metabolism > Metabolism of other amino acids

Reactions
3-Oxopropanoate => Acetyl-CoA. 3-Oxopropanoate + CoA + NAD+ <=> Acetyl-CoA + CO2 + NADH + H+ (R00705, EC 1.2.1.18, 1.2.1.27). Catalysed by malonate-semialdehyde dehydrogenase (acetylating) / methylmalonate-semialdehyde dehydrogenase: mmsA (HYN04_00660).
3-Oxopropanoate => Acetyl-CoA. 3-Oxopropanoate + CoA + NADP+ <=> Acetyl-CoA + CO2 + NADPH + H+ (R00706, EC 1.2.1.18). Catalysed by malonate-semialdehyde dehydrogenase (acetylating) / methylmalonate-semialdehyde dehydrogenase: mmsA.
3-Oxopropanoate <=> beta-Alanine. L-Alanine + 3-Oxopropanoate <=> Pyruvate + beta-Alanine (R00907, EC 2.6.1.18). Catalysed by beta-alanine--pyruvate transaminase: HYN04_08300.
3-Aminopropanal => beta-Alanine. 3-Aminopropanal + NAD+ + H2O <=> beta-Alanine + NADH + H+ (R00904, EC 1.2.1.3). Catalysed by aldehyde dehydrogenase (NAD+): HYN04_02745.
4-Aminobutyraldehyde => 4-Aminobutanoate. 4-Aminobutyraldehyde + NAD+ + H2O <=> 4-Aminobutanoate + NADH + H+ (R02549, EC 1.2.1.3). Catalysed by aldehyde dehydrogenase (NAD+): HYN04_02745.
